Ether lipid biosynthesis in Otolemur garnettii

Class: Glycerolipid metabolism. Proteins placed by automatic annotation (unreviewed entries).

Member: alkylglycerone-phosphate synthase (EC 2.5.1.26). Genes: ENSOGAG00000013184.2 (H0X8I6)
  a long chain fatty alcohol + a 1-acylglycerone 3-phosphate = a 1-O-alkylglycerone 3-phosphate + a long-chain fatty acid + H(+) [RHEA:36171]
